Tetrahydrofolate interconversion in Acidisphaera rubrifaciens HS-AP3

Class: One-carbon metabolism. Proteins placed by automatic annotation (unreviewed entries).

Member: glycine hydroxymethyltransferase (EC 2.1.2.1); D-alanine 2-hydroxymethyltransferase (EC 2.1.2.7). Genes: glyA (Asru_0246_03, A0A0D6P8J9)
  (6R)-5,10-methylene-5,6,7,8-tetrahydrofolate + glycine + H2O = (6S)-5,6,7,8-tetrahydrofolate + L-serine [RHEA:15481]
  (6R)-5,10-methylene-5,6,7,8-tetrahydrofolate + D-alanine + H2O = 2-methylserine + (6S)-5,6,7,8-tetrahydrofolate [RHEA:10064]
Member: methylenetetrahydrofolate reductase (NADH) (EC 1.5.1.54); methylenetetrahydrofolate reductase [NAD(P)H] (EC 1.5.1.20). Genes: Asru_0132_08 (A0A0D6P4F9)
  (6S)-5-methyl-5,6,7,8-tetrahydrofolate + NAD(+) = (6R)-5,10-methylene-5,6,7,8-tetrahydrofolate + NADH + H(+) [RHEA:19821]
Member: formate--tetrahydrofolate ligase (EC 6.3.4.3). Genes: fhs (Asru_0067_12, A0A0D6P5N0)
  (6S)-5,6,7,8-tetrahydrofolate + formate + ATP = (6R)-10-formyltetrahydrofolate + ADP + phosphate [RHEA:20221]
Member: methylenetetrahydrofolate dehydrogenase (NADP(+)) (EC 1.5.1.5); methenyltetrahydrofolate cyclohydrolase (EC 3.5.4.9). Genes: folD (Asru_0265_03, A0A0D6P669)
  (6R)-5,10-methylene-5,6,7,8-tetrahydrofolate + NADP(+) = (6R)-5,10-methenyltetrahydrofolate + NADPH [RHEA:22812]
  (6R)-5,10-methenyltetrahydrofolate + H2O = (6R)-10-formyltetrahydrofolate + H(+) [RHEA:23700]
